Inositol phosphate metabolism - Pseudomonas kribbensis
KEGG pathway pke00562
Organism: Pseudomonas kribbensis (Prokaryotes > Bacteria > other Gammaproteobacteria > Pseudomonas)
Genes are placed on KEGG's reference pathway by orthology. The organism may not use every step.
Only part of this genome's gene assignments is listed here.
Class: Metabolism > Carbohydrate metabolism

[Reactions]
* 1D-myo-Inositol 3-phosphate => myo-Inositol. 1D-myo-Inositol 3-phosphate + H2O <=> myo-Inositol + Orthophosphate (R01187, EC 3.1.3.25). Catalysed by myo-inositol-1(or 4)-monophosphatase: DLD99_23435.
* 1-Phosphatidyl-D-myo-inositol => Inositol 1-phosphate. 1-Phosphatidyl-D-myo-inositol + H2O <=> Inositol 1-phosphate + 1,2-Diacyl-sn-glycerol (R03332, EC 3.1.4.3). Catalysed by phospholipase C: DLD99_17530.
* Inositol 1-phosphate => myo-Inositol. Inositol 1-phosphate + H2O <=> myo-Inositol + Orthophosphate (R01185, EC 3.1.3.25). Catalysed by myo-inositol-1(or 4)-monophosphatase: DLD99_23435.
* 3-Oxopropanoate => Acetyl-CoA. 3-Oxopropanoate + CoA + NAD+ <=> Acetyl-CoA + CO2 + NADH + H+ (R00705, EC 1.2.1.18, 1.2.1.27). Catalysed by malonate-semialdehyde dehydrogenase (acetylating) / methylmalonate-semialdehyde dehydrogenase: mmsA (DLD99_03775), mmsA (DLD99_03845).
* 3-Oxopropanoate => Acetyl-CoA. 3-Oxopropanoate + CoA + NADP+ <=> Acetyl-CoA + CO2 + NADPH + H+ (R00706, EC 1.2.1.18). Catalysed by malonate-semialdehyde dehydrogenase (acetylating) / methylmalonate-semialdehyde dehydrogenase: mmsA.
* Glycerone phosphate => D-Glyceraldehyde 3-phosphate. D-Glyceraldehyde 3-phosphate <=> Glycerone phosphate (R01015, EC 5.3.1.1). Catalysed by triosephosphate isomerase (TIM): DLD99_04235.
* myo-Inositol 4-phosphate => myo-Inositol. myo-Inositol 4-phosphate + H2O <=> myo-Inositol + Orthophosphate (R01186, EC 3.1.3.25). Catalysed by myo-inositol-1(or 4)-monophosphatase: DLD99_23435.
